# Protein export - Rodentibacter pneumotropicus
KEGG pathway rpne03060
Organism: Rodentibacter pneumotropicus (Prokaryotes > Bacteria > other Gammaproteobacteria > Rodentibacter)
Projected from a reference pathway through KEGG orthologs, so not all of it need apply to this organism.
Class: Genetic Information Processing > Folding, sorting and degradation

## Genes
* secY (NCTC8284_03911): Preprotein translocase subunit SecY [K03076]
* secE (NCTC8284_03833): preprotein translocase subunit SecE [K03073]
* secG (NCTC8284_01205): protein-export membrane protein SecG [K03075]
* secD (NCTC8284_00939): preprotein translocase subunit SecD [K03072]
* secF (NCTC8284_00938): preprotein translocase subunit SecF [K03074]
* yajC (NCTC8284_00940): membrane protein [K03210]
* yidC_3 (NCTC8284_01347): YidC/Oxa1 family membrane protein insertase [K03217]
* secA (NCTC8284_00782): protein translocase subunit SecA [K03070; EC 7.4.2.8]
* secB (NCTC8284_00134): protein-export protein SecB [K03071]
* ffh (NCTC8284_01455): signal recognition particle protein [K03106; EC 3.6.5.4]
* ftsY_2 (NCTC8284_00650): cell division protein FtsY [K03110]
* tatA (NCTC8284_03655): twin arginine translocase protein A [K03116]
* tatB (NCTC8284_03654): Sec-independent protein translocase protein TatB [K03117]
* tatC_2 (NCTC8284_03653): Sec-independent protein translocase protein TatC [K03118]
* lspA (NCTC8284_03541): lipoprotein signal peptidase [K03101; EC 3.4.23.36]
